Organism: Companilactobacillus bobalius DSM 19674. Proteins placed by automatic annotation (unreviewed entries).

Sub-pathway: FAD from FMN
Step 1 of 1: FAD synthase (EC 2.7.7.2); riboflavin kinase (EC 2.7.1.26). Genes: FC78_GL001196 (A0A0R1KNY4)
  FMN + ATP + H(+) = FAD + diphosphate [RHEA:17237]
  riboflavin + ATP = FMN + ADP + H(+) [RHEA:14357]

Pathway: FAD biosynthesis (cofactor biosynthesis) in Companilactobacillus bobalius DSM 19674.
